ZNF577: predicted functional interactions
Reactome functional interaction network. Organism: Homo sapiens.

ZNF577 has a predicted functional interaction (classifier score) with SCRT1 (0.89), SNAI3 (0.89), VEZF1 (0.89), ZBTB48 (0.89), ZFP14 (0.91), ZFP28 (0.89), ZFP37 (0.89), ZFP82 (0.89), ZIM3 (0.89), ZNF100 (0.89), ZNF135 (0.88), ZNF14 (0.90), ZNF142 (0.89), ZNF17 (0.89), ZNF182 (0.90), ZNF2 (0.89), ZNF224 (0.89), ZNF225 (0.90), ZNF248 (0.90), ZNF250 (0.89), ZNF251 (0.88), ZNF256 (0.89), ZNF28 (0.89), ZNF302 (0.89), ZNF345 (0.90), ZNF354B (0.90), ZNF354C (0.89), ZNF382 (0.89), ZNF383 (0.91), ZNF396 (0.89), ZNF416 (0.89), ZNF420 (0.89), ZNF432 (0.89), ZNF433 (0.88), ZNF44 (0.89), ZNF441 (0.89), ZNF442 (0.89), ZNF443 (0.88), ZNF471 (0.92), ZNF485 (0.89), ZNF486 (0.89), ZNF490 (0.89), ZNF491 (0.89), ZNF493 (0.88), ZNF497 (0.89), ZNF506 (0.88), ZNF510 (0.89), ZNF514 (0.90), ZNF517 (0.91), ZNF528 (0.88), ZNF534 (0.89), ZNF546 (0.89), ZNF547 (0.88), ZNF554 (0.89), ZNF558 (0.88), ZNF563 (0.89), ZNF57 (0.89), ZNF571 (0.89), ZNF575 (0.89), ZNF583 (0.89), ZNF584 (0.89), ZNF585A (0.89), ZNF599 (0.89), ZNF605 (0.89), ZNF606 (0.88), ZNF613 (0.89), ZNF615 (0.91), ZNF621 (0.89), ZNF630 (0.89), ZNF649 (0.95), ZNF653 (0.89), ZNF683 (0.89), ZNF688 (0.89), ZNF696 (0.89), ZNF700 (0.89), ZNF701 (0.89), ZNF708 (0.89), ZNF709 (0.88), ZNF713 (0.89), ZNF726 (0.89), ZNF791 (0.89), ZNF793 (0.89), ZNF799 (0.89), ZNF800 (0.89), ZNF808 (0.89), ZNF823 (0.88), ZNF875 (0.90), ZNF90 (0.89), ZNF93 (0.89), ZSCAN20 (0.89), ZSCAN25 (0.89), ZSCAN26 (0.88), ZSCAN30 (0.89), ZSCAN4 (0.89), ZSCAN9 (0.88).